A KEGG organism pathway
Organism: Drosophila ananassae (Eukaryotes > Animals > Insects > Diptera)
Genes are placed on KEGG's reference pathway by orthology. The organism may not use every step.

Reactions
- Imidazole-4-acetaldehyde => Imidazole-4-acetate. Imidazole-4-acetaldehyde + NAD+ + H2O <=> Imidazole-4-acetate + NADH + H+ (R04065, EC 1.2.1.3). Catalysed by aldehyde dehydrogenase (NAD+): Aldh (6505382), 6505615; aldehyde dehydrogenase family 7 member A1: Aldh7A1 (6493640).
- Carnosine => L-Histidine. Carnosine + H2O <=> beta-Alanine + L-Histidine (R01166, EC 3.4.13.18). Catalysed by cytosolic nonspecific dipeptidase: Cndp2 (6496679).
- L-Histidine => Histamine. L-Histidine <=> Histamine + CO2 (R01167, EC 4.1.1.22). Catalysed by histidine decarboxylase: Hdc (6495630).
- Carnosine => beta-Alanyl-N(pi)-methyl-L-histidine. S-Adenosyl-L-methionine + Carnosine <=> S-Adenosyl-L-homocysteine + beta-Alanyl-N(pi)-methyl-L-histidine (R02144, EC 2.1.1.22). Catalysed by carnosine N-methyltransferase: 6504853.

This pathway is Histidine metabolism - Drosophila ananassae.
KEGG pathway dan00340
Class: Metabolism > Amino acid metabolism
